Lipid metabolism > sphingolipid metabolism > sphingolipid desaturation
Solanum lycopersicum, MapMan bin assignment (MapMan store resource 539)

Identifier: 5.4.2
Parent bin: Lipid metabolism > sphingolipid metabolism
Child terms with annotated genes: Lipid metabolism > sphingolipid metabolism > sphingolipid desaturation > clade-I delta-8 sphingolipid desaturase (SLD) (4)

Lipid metabolism > sphingolipid metabolism > sphingolipid desaturation > clade-I delta-8 sphingolipid desaturase (SLD) (4):
- Solyc05g050090
- Solyc08g063090
- Solyc10g011810
- Solyc10g011820
